EMBL GEMs Moheibacter sediminis CGMCC 1 12708: Aromatic Compound degradation
Organism: Moheibacter sediminis CGMCC 1 12708
3 reactions and 1 gene.
The model file names no subsystems; reactions are grouped by the subsystem or pathway that their identifiers have in BiGG, VMH, KEGG or MetaCyc, so a group may be only a fragment of its pathway.

- Menaquinone 8 [cytosol] + 4-Hydroxy-benzyl alcohol [periplasm] → Menaquinol 8 [cytosol] + 4-Hydroxybenzaldehyde [periplasm]. P-cresol methylhydroxylase / 4-hydroxybenzyl alcohol dehydrogenase(membrane bound, enzyme), no gene assigned.
- 4 H+ + Succinyl-CoA + Benzoate ⇌ Succinate + Benzoyl-CoA in the cytosol. Succinyl:benzoate CoA transferase, encoded by WP_084015374.1.
- 4-Hydroxybenzoate + Succinyl-CoA ⇌ Succinate + 4 hydroxybenoyl CoA in the cytosol. Succinyl:4-hydroxybenzoate CoA transferase, encoded by WP_084015374.1.